Organism: Chryseobacterium piperi. Proteins placed by automatic annotation (unreviewed entries).

Sub-pathway: lipid IV(A) from (3R)-3-hydroxytetradecanoyl-[acyl-carrier-protein] and UDP-N-acetyl-alpha-D-glucosamine
Step 2 of 6: UDP-3-O-acyl-N-acetylglucosamine deacetylase (EC 3.5.1.108); 3-hydroxyacyl-[acyl-carrier-protein] dehydratase (EC 4.2.1.59). Genes: lpxC (IQ37_06290, A0A086BKD9)
  a UDP-3-O-[(3R)-3-hydroxyacyl]-N-acetyl-alpha-D-glucosamine + H2O = a UDP-3-O-[(3R)-3-hydroxyacyl]-alpha-D-glucosamine + acetate [RHEA:67816]
  a (3R)-hydroxyacyl-[ACP] = a (2E)-enoyl-[ACP] + H2O [RHEA:13097]
Step 6 of 6: tetraacyldisaccharide 4'-kinase (EC 2.7.1.130). Genes: lpxK (IQ37_11720, A0A086BAZ2)
  a lipid A disaccharide + ATP = a lipid IVA + ADP + H(+) [RHEA:67840]

Pathway: lipid IV(A) biosynthesis (glycolipid biosynthesis) in Chryseobacterium piperi.
